Pathway: Ribosome biogenesis in eukaryotes - Alteromonas pelagimontana
KEGG pathway apel03008
Organism: Alteromonas pelagimontana (Prokaryotes > Bacteria > other Gammaproteobacteria > Alteromonas)
Derived from the reference map by orthology, which does not show that the pathway is active here.
Class: Genetic Information Processing > Translation

[Genes]
* rnc (CA267_015740): ribonuclease III [K03685; EC 3.1.26.3]
* orn (CA267_006880): oligoribonuclease [K13288; EC 3.1.-.-]
* CA267_013280: serine protein kinase RIO [K07178; EC 2.7.11.1]
